IMP biosynthesis via de novo pathway in Pomacea canaliculata

Class: Purine metabolism. Proteins placed by automatic annotation (unreviewed entries).

Sub-pathway: 5-amino-1-(5-phospho-D-ribosyl)imidazole from N(2)-formyl-N(1)-(5-phospho-D-ribosyl)glycinamide
Step 2 of 2: phosphoribosylformylglycinamidine cyclo-ligase (EC 6.3.3.1); phosphoribosylamine--glycine ligase (EC 6.3.4.13); phosphoribosylglycinamide formyltransferase 1 (EC 2.1.2.2). Genes: C0Q70_02539 (A0A2T7PQ70)
  2-formamido-N(1)-(5-O-phospho-beta-D-ribosyl)acetamidine + ATP = 5-amino-1-(5-phospho-beta-D-ribosyl)imidazole + ADP + phosphate + H(+) [RHEA:23032]
  5-phospho-beta-D-ribosylamine + glycine + ATP = N(1)-(5-phospho-beta-D-ribosyl)glycinamide + ADP + phosphate + H(+) [RHEA:17453]
  N(1)-(5-phospho-beta-D-ribosyl)glycinamide + (6R)-10-formyltetrahydrofolate = N(2)-formyl-N(1)-(5-phospho-beta-D-ribosyl)glycinamide + (6S)-5,6,7,8-tetrahydrofolate + H(+) [RHEA:15053]

Sub-pathway: 5-amino-1-(5-phospho-D-ribosyl)imidazole-4-carboxamide from 5-amino-1-(5-phospho-D-ribosyl)imidazole-4-carboxylate
Step 2 of 2: adenylosuccinate lyase (EC 4.3.2.2). Genes: C0Q70_01779 (A0A2T7Q0F4)
  N(6)-(1,2-dicarboxyethyl)-AMP = fumarate + AMP [RHEA:16853]
  (2S)-2-[5-amino-1-(5-phospho-beta-D-ribosyl)imidazole-4-carboxamido]succinate = 5-amino-1-(5-phospho-beta-D-ribosyl)imidazole-4-carboxamide + fumarate [RHEA:23920]

Sub-pathway: IMP from 5-formamido-1-(5-phospho-D-ribosyl)imidazole-4-carboxamide
Step 1 of 1: IMP cyclohydrolase (EC 3.5.4.10); phosphoribosylaminoimidazolecarboxamide formyltransferase (EC 2.1.2.3). Genes: C0Q70_03085 (A0A2T7PRQ9)
  IMP + H2O = 5-formamido-1-(5-phospho-D-ribosyl)imidazole-4-carboxamide [RHEA:18445]
  (6R)-10-formyltetrahydrofolate + 5-amino-1-(5-phospho-beta-D-ribosyl)imidazole-4-carboxamide = 5-formamido-1-(5-phospho-D-ribosyl)imidazole-4-carboxamide + (6S)-5,6,7,8-tetrahydrofolate [RHEA:22192]
  10-formyldihydrofolate + 5-amino-1-(5-phospho-beta-D-ribosyl)imidazole-4-carboxamide = 5-formamido-1-(5-phospho-D-ribosyl)imidazole-4-carboxamide + 7,8-dihydrofolate [RHEA:59144]

Sub-pathway: N(1)-(5-phospho-D-ribosyl)glycinamide from 5-phospho-alpha-D-ribose 1-diphosphate
Step 1 of 2: amidophosphoribosyltransferase (EC 2.4.2.14). Genes: C0Q70_05775 (A0A2T7PM49)
  5-phospho-beta-D-ribosylamine + L-glutamate + diphosphate = 5-phospho-alpha-D-ribose 1-diphosphate + L-glutamine + H2O [RHEA:14905]

Not placed at a step:
Other members. Genes: C0Q70_05614 (A0A2T7PLN7), C0Q70_05773 (A0A2T7PM45), C0Q70_05774 (A0A2T7PM53)
